Organism: Dinoroseobacter shibae DFL 12 = DSM 16493. Proteins placed by automatic annotation (unreviewed entries).

Other members. Genes: fbaA (Dshi_1266, A8LIF4)

Pathway: Calvin cycle (carbohydrate biosynthesis) in Dinoroseobacter shibae DFL 12 = DSM 16493.
